Vesicle trafficking > post-Golgi trafficking > vesicle tethering > RAB-GTPase activities > C-class RAB GTPase
Miscanthus sinensis, MapMan bin assignment (PLAZA 5.0)

Identifier: 22.3.4.1.3
Parent bin: Vesicle trafficking > post-Golgi trafficking > vesicle tethering > RAB-GTPase activities

Genes assigned to this bin (6):
MisinT001500, Misin02G201000, MisinT003200, Misin01G483000, Misin02G476600, Misin01G208700
